Organism: Beauveria bassiana ARSEF 2860. Proteins placed by automatic annotation (unreviewed entries).

Member: succinate-semialdehyde dehydrogenase (NAD(+)) (EC 1.2.1.24); succinate-semialdehyde dehydrogenase [NAD(P)(+)] (EC 1.2.1.16); succinate-semialdehyde dehydrogenase (NADP(+)) (EC 1.2.1.79). Genes: BBA_02344 (J4URZ0), BBA_00330 (J4WLV6)
  succinate semialdehyde + NAD(+) + H2O = succinate + NADH + 2 H(+) [RHEA:13217]
  succinate semialdehyde + NADP(+) + H2O = succinate + NADPH + 2 H(+) [RHEA:13213]

Pathway: 4-aminobutanoate degradation (amino-acid degradation) in Beauveria bassiana ARSEF 2860.
